Oxidative phosphorylation in Sulfurifustis variabilis

Class: Energy metabolism. Proteins placed by automatic annotation (unreviewed entries).

Member: cytochrome-c oxidase (EC 7.1.1.9). Genes: SVA_2265 (A0A1B4V5V2), SVA_0992 (A0A1B4VB56), SVA_0456 (A0A1B4VCX9), SVA_3579 (A0A1C7AFJ8)
  4 Fe(II)-[cytochrome c] + O2 + 8 H(+)(in) = 4 Fe(III)-[cytochrome c] + 2 H2O + 4 H(+)(out) [RHEA:11436]
Other members. Genes: SVA_3576 (A0A1C7AFJ6)
